L-kynurenine degradation in Magnusiomyces paraingens

Class: Amino-acid degradation. Proteins placed by automatic annotation (unreviewed entries).

Sub-pathway: L-alanine and anthranilate from L-kynurenine
Step 1 of 1: kynureninase (EC 3.7.1.3). Genes: BNA5 (SAPINGB_P000312, A0A5E8B471)
  3-hydroxy-L-kynurenine + H2O = 3-hydroxyanthranilate + L-alanine + H(+) [RHEA:25143]
  L-kynurenine + H2O = anthranilate + L-alanine + H(+) [RHEA:16813]
